A KEGG organism pathway
Organism: Ictidomys tridecemlineatus (thirteen-lined ground squirrel) (Eukaryotes > Animals > Mammals > Rodents)
Genes are placed on KEGG's reference pathway by orthology. The organism may not use every step.

Reaction sequence 1:
1. [Protein]-L-serine => (Xyl)1 (Ser)1. UDP-D-xylose + [Protein]-L-serine <=> UDP + G00154 (R05925, EC 2.4.2.26). Catalysed by protein xylosyltransferase: Xylt2 (101961326), Xylt1 (101972373).
2. (Xyl)1 (Ser)1 => (Gal)1 (Xyl)1 (Ser)1. UDP-D-galactose + G00154 <=> UDP + G00155 (R05926, EC 2.4.1.133). Catalysed by xylosylprotein 4-beta-galactosyltransferase: B4galt7 (101969410).
3. (Gal)1 (Xyl)1 (Ser)1 => (Gal)2 (Xyl)1 (Ser)1. UDP-D-galactose + G00155 <=> UDP + G00156 (R05927, EC 2.4.1.134). Catalysed by galactosylxylosylprotein 3-beta-galactosyltransferase: B3galt6 (101955345).
4. (Gal)2 (Xyl)1 (Ser)1 => (Gal)2 (GlcA)1 (Xyl)1 (Ser)1. UDP-D-glucuronate + G00156 <=> UDP + G00157 (R05928, EC 2.4.1.135). Catalysed by galactosylgalactosylxylosylprotein 3-beta-glucuronosyltransferase 3: B3gat3 (101967209).

Reaction sequence 2:
1. (Gal)2 (GlcA)1 (Xyl)1 (Ser)1 => (Gal)2 (GlcA)1 (GlcNAc)1 (Xyl)1 (Ser)1. UDP-N-acetyl-D-glucosamine + G00157 <=> UDP + G00162 (R05930, EC 2.4.1.223). Catalysed by alpha-1,4-N-acetylglucosaminyltransferase EXTL2: Extl2 (101970305); alpha-1,4-N-acetylglucosaminyltransferase EXTL3: Extl3 (101977219).
2. (Gal)2 (GlcA)1 (GlcNAc)1 (Xyl)1 (Ser)1 => (Gal)2 (GlcA)2 (GlcNAc)1 (Xyl)1 (Ser)1. UDP-D-glucuronate + G00162 <=> UDP + G00163 (R05935, EC 2.4.1.225). Catalysed by glucuronyl/N-acetylglucosaminyl transferase EXT1: Ext1 (101972325); glucuronyl/N-acetylglucosaminyl transferase EXT2: Ext2 (101964761).
3. (Gal)2 (GlcA)2 (GlcNAc)1 (Xyl)1 (Ser)1 => (Gal)2 (GlcA)2 (GlcNAc)2 (Xyl)1 (Ser)1. UDP-N-acetyl-D-glucosamine + G00163 <=> UDP + G00164 (R05936, EC 2.4.1.224). Catalysed by alpha-1,4-N-acetylglucosaminyltransferase EXTL1: Extl1 (101976299); alpha-1,4-N-acetylglucosaminyltransferase EXTL3: Extl3.

Further reactions:
  G00164 + UDP-D-glucuronate <=> G00165 + UDP (R10138, EC 2.4.1.225). Catalysed by glucuronyl/N-acetylglucosaminyl transferase EXT1: Ext1; glucuronyl/N-acetylglucosaminyl transferase EXT2: Ext2.
  G00165 + UDP-N-acetyl-D-glucosamine <=> G13062 + UDP (R10139, EC 2.4.1.224). Catalysed by glucuronyl/N-acetylglucosaminyl transferase EXT1: Ext1; glucuronyl/N-acetylglucosaminyl transferase EXT2: Ext2.

Other genes on the map:
  Glce (101976945): heparosan-N-sulfate-glucuronate 5-epimerase [K01793; EC 5.1.3.17]
  Hs2st1 (101960527): heparan sulfate 2-O-sulfotransferase HS2ST1 [K02513; EC 2.8.2.-]
  Hs6st1 (101964422): heparan sulfate 6-O-sulfotransferase HS6ST1 [K02514; EC 2.8.2.-]
  Ndst1 (101961710): heparan sulfate N-deacetylase/N-sulfotransferase NDST1 [K02576; EC 3.5.1.-, 2.8.2.8]
  Ndst2 (101966527): heparan sulfate N-deacetylase/N-sulfotransferase NDST2 [K02577; EC 3.5.1.-, 2.8.2.8]
  101971473: heparan sulfate N-deacetylase/N-sulfotransferase NDST3 [K02578; EC 3.5.1.-, 2.8.2.8]
  Ndst4 (101969972): heparan sulfate N-deacetylase/N-sulfotransferase NDST4 [K02579; EC 3.5.1.-, 2.8.2.8]
  Hs3st2 (101975767): [heparan sulfate]-glucosamine 3-sulfotransferase 2 [K07808; EC 2.8.2.29]
  Hs3st3b1 (101968186): [heparan sulfate]-glucosamine 3-sulfotransferase 3 [K07809; EC 2.8.2.30]
  Hs6st2 (101958053): heparan sulfate 6-O-sulfotransferase HS6ST2 [K08102; EC 2.8.2.-]
  Hs6st3 (101976583): heparan sulfate 6-O-sulfotransferase HS6ST3 [K08103; EC 2.8.2.-]
  Hs3st5 (101967129): [heparan sulfate]-glucosamine 3-sulfotransferase 5 [K08104; EC 2.8.2.23]

This pathway is Glycosaminoglycan biosynthesis - heparan sulfate / heparin - Ictidomys tridecemlineatus (thirteen-lined ground squirrel).
KEGG pathway iti00534
Class: Metabolism > Glycan biosynthesis and metabolism

Heparan sulfate (HS) and heparin (Hep) are glycosaminoglycans with repeating disaccharide units that consist of alternating residues of alpha-D-glucosamine (GlcN) and uronic acid, the latter being either beta-D-glucuronic acid (GlcA) or alpha-L-iduronic acid (IdoA). In these sugar residues, sulfation modification may be performed at various positions. Structural studies show that Hep possesses a higher degree of sulfation than HS. The biosynthesis of HS/Hep occurs with the addition of the first GlcNAc residue by EXTL3 glycosyltransferase after completion of tetrasaccharide linkage region attached to serine residue of a core protein. The chain polymeraization is then catalyzed by EXT1 and EXT2 transferases. As the chain polymerizes, HS/Hep undergoes a series of modification reactions including N-deacetylation, N-sulfation, epimerization, and subsequently O-sulfation. As final products of biosynthesis, HS is present in the form of hepran sulfate proteoglycan (HSPG) whereas Hep exists as a sugar chain without a core protein. The proteoglycan families with HS, as well as CS (chondroitin sulfate), DS (dermatan sulfate), and KS (keratan sulfate), are composed of two main types depending on the subcellular locations: cell membrane and extracellular matrix. HS/Hep has been shown to bind to a variety of molecules, such as growth factors, chemokines, morphogens, and extracellular matrix components.

Modules complete in this genome:
  Glycosaminoglycan biosynthesis, linkage tetrasaccharide (M00057)
  Glycosaminoglycan biosynthesis, heparan sulfate backbone (M00059)
